Organism: Amborella trichopoda
Source: MapMan bin assignment (PLAZA 5.0)

ATP-dependent helicase (1):
ATR0824G239

LOS4 helicase-regulatory factor (1):
ATR0824G009

Regulatory factor (3):
ATR0068G024, ATR0906G002, ATR0906G001

MapMan bin: RNA processing > messenger ribonucleoparticle (mRNP) export > mRNP remodeling
Identifier: 16.10.3
Parent bin: RNA processing > messenger ribonucleoparticle (mRNP) export
Child terms with annotated genes: RNA processing > messenger ribonucleoparticle (mRNP) export > mRNP remodeling > ATP-dependent helicase (DBP5/LOS4) (1); RNA processing > messenger ribonucleoparticle (mRNP) export > mRNP remodeling > LOS4 helicase-regulatory factor (GLE1) (1); RNA processing > messenger ribonucleoparticle (mRNP) export > mRNP remodeling > regulatory factor (LNO1) (3)
